brassinosteroid biosynthesis I

Organism: Elaeis guineensis
Source: OilpalmCyc enzyme list, placed on PMN pathways by enzyme name (computationally predicted pathway/genome database)

Reactions in order:
1. campesterol => campest-4-en-3β-ol (EC 5.3.3.1; RXN-709)
   no enzyme is linked to this step in the database
2. campest-4-en-3β-ol + NAD+ => campest-4-en-3-one + NADH + H+ (EC 1.1.1.357; RXN-710)
   no enzyme is linked to this step in the database
3. H+ + campest-4-en-3-one + NADPH => (5α)-campestan-3-one + NADP+ (EC 1.3.1; RXN-711)
   no enzyme is linked to this step in the database
4. (5α)-campestan-3-one + a reduced two electron carrier => campestanol + an oxidized electron carrier (EC 1.1; RXN-712)
   no enzyme is linked to this step in the database
5. H+ + campestanol + dioxygen + NADPH => 6-deoxocathasterone + H2O + NADP+ (EC 1.14.13; RXN-773)
   enzyme: campestanol hydroxylase, encoded by p5.00_sc00123_p0063, p5.00_sc00123_p0066, p5.00_sc00011_p0081, p5.00_sc00011_p0083, p5.00_sc00001_p0043, p5.00_sc00001_p0044, p5.00_sc00092_p0055, p5.00_sc00029_p0023, p5.00_sc00029_p0024
6. 6-deoxocathasterone + dioxygen + a reduced two electron carrier => 6-deoxoteasterone + H2O + an oxidized electron carrier (EC 1.14.99; RXN-774)
   enzyme: 6-deoxocathasterone hydroxylase, encoded by p5.00_sc00027_p0092
7. 6-deoxoteasterone + an oxidized electron carrier => 3-dehydro-6-deoxoteasterone + a reduced two electron carrier (EC 1.1; RXN-775)
   no enzyme is linked to this step in the database
8. 3-dehydro-6-deoxoteasterone + a reduced two electron carrier => 6-deoxotyphasterol + an oxidized electron carrier (EC 1.1; RXN-776)
   no enzyme is linked to this step in the database
9. 6-deoxotyphasterol + dioxygen + a reduced [NADPH-hemoprotein reductase] => 6-deoxocastasterone + H2O + an oxidized [NADPH-hemoprotein reductase] (EC 1.14.14; RXN-777)
   enzyme: 6-deoxotyphasterol C-23 hydroxylase, encoded by p5.00_sc00113_p0040, p5.00_sc00142_p0019, p5.00_sc00151_p0062, p5.00_sc00011_p0042, p5.00_sc00001_p0041, p5.00_sc00095_p0024, p5.00_sc00039_p0119
10. 6-deoxocastasterone + dioxygen + NADPH + H+ => 6α-hydroxy-castasterone + H2O + NADP+ (EC 1.14.13; RXN-778)
   no enzyme is linked to this step in the database
11. 6α-hydroxy-castasterone + NADP+ => castasterone + NADPH + H+ (EC 1.1.1; RXN-779)
   no enzyme is linked to this step in the database
12. 6-deoxotyphasterol + dioxygen + NADPH + H+ => 6-hydroxytyphasterol + H2O + NADP+ (EC 1.14.13; RXN-4241)
   no enzyme is linked to this step in the database
   follows step 8
13. 6-hydroxytyphasterol + NADP+ => typhasterol + NADPH + H+ (EC 1.1.1; RXN-16171)
   no enzyme is linked to this step in the database
14. 3-dehydro-6-deoxoteasterone + dioxygen + NADPH + H+ => 3-dehydro-6-hydroxyteasterone + H2O + NADP+ (EC 1.14.13; RXN-11535)
   no enzyme is linked to this step in the database
   follows step 7
15. 3-dehydro-6-hydroxyteasterone + NADP+ => 3-dehydroteasterone + NADPH + H+ (EC 1.1.1; RXN-16173)
   no enzyme is linked to this step in the database
16. 6-deoxoteasterone + dioxygen + NADPH + H+ => 6-hydroxyteasterone + H2O + NADP+ (EC 1.14.13; RXN-11536)
   no enzyme is linked to this step in the database
   follows step 6
17. 6-hydroxyteasterone + NADP+ => teasterone + NADPH + H+ (EC 1.1.1; RXN-16172)
   no enzyme is linked to this step in the database
18. campestanol + dioxygen + a reduced two electron carrier => (6α)-hydroxycampestanol + H2O + an oxidized electron carrier (EC 1.14.99; RXN-713)
   no enzyme is linked to this step in the database
   follows step 4
19. (6α)-hydroxycampestanol + an oxidized electron carrier => 6-oxocampestanol + a reduced two electron carrier (RXN-714)
   no enzyme is linked to this step in the database
20. H+ + 6-oxocampestanol + dioxygen + NADPH => cathasterone + H2O + NADP+ (EC 1.14.13; RXN-715)
   enzyme: 6-oxocampestanol hydroxylase, encoded by p5.00_sc00123_p0063, p5.00_sc00123_p0066, p5.00_sc00011_p0081, p5.00_sc00011_p0083, p5.00_sc00001_p0043, p5.00_sc00001_p0044, p5.00_sc00092_p0055, p5.00_sc00029_p0023, p5.00_sc00029_p0024
21. cathasterone + dioxygen + a reduced two electron carrier => teasterone + H2O + an oxidized electron carrier (EC 1.14.99; RXN-716)
   enzyme: cathasterone hydroxylase, encoded by p5.00_sc00027_p0092
22. teasterone + an oxidized electron carrier => 3-dehydroteasterone + a reduced two electron carrier (RXN-717)
   no enzyme is linked to this step in the database
   follows step 17
23. 3-dehydroteasterone + a reduced two electron carrier => typhasterol + an oxidized electron carrier (RXN-718)
   no enzyme is linked to this step in the database
   follows step 15
24. typhasterol + dioxygen + a reduced two electron carrier => castasterone + H2O + an oxidized electron carrier (EC 1.14.99; RXN-719)
   enzyme: typhasterol C-23 hydroxylase, encoded by p5.00_sc00142_p0019, p5.00_sc00001_p0041, p5.00_sc00039_p0119
   follows step 13
25. H+ + castasterone + NADPH + dioxygen => brassinolide + NADP+ + H2O (EC 1.14.13; RXN-720)
   no enzyme is linked to this step in the database
   follows step 11

Genes (17): p5.00_sc00123_p0063, p5.00_sc00123_p0066, p5.00_sc00011_p0081, p5.00_sc00011_p0083, p5.00_sc00001_p0043, p5.00_sc00001_p0044, p5.00_sc00092_p0055, p5.00_sc00029_p0023, p5.00_sc00029_p0024, p5.00_sc00027_p0092, p5.00_sc00113_p0040, p5.00_sc00142_p0019, p5.00_sc00151_p0062, p5.00_sc00011_p0042, p5.00_sc00001_p0041, p5.00_sc00095_p0024, p5.00_sc00039_p0119

Identifier: PWY-699
Synonyms: brassinosteroid biosynthesis - early and late C-6 oxidation pathways
Pathway class: Brassinosteroid Biosynthesis
Evidence in the reference record: experimental
References: PMID 11746219, 10982435, 11268216, 9865154, 14502988, 17138693

Summary (from the reference record of this pathway):
Brassinosteroids are steroidal hormones that regulate the growth and development of plants. Brassinosteroids are C27, C28 and C29 steroids depending on their C-24 alkyl substituents. More than 50 free, naturally occurring brassinosteroids have been identified in plants, of which brassinolide (BL) is the most biologically active C28, and together with its C28 congeners, is distributed widely in the plant kingdom [PMID 15012241]. The biosynthesis pathway of brassinolide was initially elucidated using cultured Catharanthus roseus cells. Extensive metabolic studies suggested parallel-branched brassinolide pathways, namely the early and late C-6 oxidation pathways [PMID 14502988]. It has proposed that the late C-6 oxidation pathway plays a predominant role in the light, whereas the early C-6 oxidation pathway is dominant in the dark [PMID 10982435]. Recent studies suggest that there is a crosstalk between these parallel pathways, implying that they are not totally autonomous. The operation of an early C-22 oxidation branch of the brassinosteroid biosynthetic pathway has also been demonstrated (see brassinosteroid biosynthesis II) [PMID 12376657]. Thus, brassinosteroid biosynthesis pathways are highly networked. The identification of Arabidopsis mutants defective in enzymes of the various branches of the brassinosteroids biosynthesis pathway has been instrumental in the elucidation of the many steps of the biosynthesis of those compounds. Those mutants often display a dwarf phenotype. Although the current evidence indicates that both the early and late C-6 oxidation pathways are common in the plant kingdom, as seen in plants such as rice, pea and zinnia [PMID 11161013, 12223591, 12445121], it appears that in tomato and tobacco the late C-6 oxidation pathway is predominant as endogenous brassinosteroids of these species comprise only members of this branch [PMID 11551544, 10631252, 9990098]. A putative brassinosteroid receptor has been described: BRI1 [PMID 11268216]. Although many of the genes encoding brassinosteroid biosynthetic enzymes have been cloned using brassinosteroid biosynthetic mutants, with the exception of the enzymes encoded by DWF4 and DET2, few have been expressed and purified.
